Organism: Azohydromonas caseinilytica. Proteins placed by automatic annotation (unreviewed entries).

Sub-pathway: acetyl-CoA from acetate
Step 1 of 2: acetate kinase (EC 2.7.2.1). Genes: ackA (HHL10_25810, A0A848FJJ7)
  acetate + ATP = acetyl phosphate + ADP [RHEA:11352]

Pathway: acetyl-CoA biosynthesis (metabolic intermediate biosynthesis) in Azohydromonas caseinilytica.
